Mtres1
Organism: Rattus norvegicus (translated from human by orthology)
Identifier: A0A8I6A8Y4

Regulation collected from pathway and interaction resources:
1. Binding partners, no direction known: Strap [HPRD, SPIKE; PMID 16169070]